Glycolysis in Metschnikowia bicuspidata var. bicuspidata NRRL YB-4993

Class: Carbohydrate degradation. Proteins placed by automatic annotation (unreviewed entries).

Sub-pathway: D-glyceraldehyde 3-phosphate and glycerone phosphate from D-glucose
Step 1 of 4: hexokinase (EC 2.7.1.1); glucokinase (EC 2.7.1.2). Genes: METBIDRAFT_41349 (A0A1A0HA71)
  D-glucose + ATP = D-glucose 6-phosphate + ADP + H(+) [RHEA:17825]
  a D-hexose + ATP = a D-hexose 6-phosphate + ADP + H(+) [RHEA:22740]
  D-fructose + ATP = D-fructose 6-phosphate + ADP + H(+) [RHEA:16125]
Step 2 of 4: glucose-6-phosphate isomerase (EC 5.3.1.9). Genes: pgi (METBIDRAFT_46720, A0A1A0H5B9)
  alpha-D-glucose 6-phosphate = beta-D-fructose 6-phosphate [RHEA:11816]
Step 3 of 4: 6-phosphofructokinase (EC 2.7.1.11). Genes: METBIDRAFT_46425 (A0A1A0H5H7), METBIDRAFT_38932 (A0A1A0HDM2)
  beta-D-fructose 6-phosphate + ATP = beta-D-fructose 1,6-bisphosphate + ADP + H(+) [RHEA:16109]
Step 4 of 4: fructose-bisphosphate aldolase (EC 4.1.2.13). Genes: METBIDRAFT_36369 (A0A1A0HG08)
  beta-D-fructose 1,6-bisphosphate = D-glyceraldehyde 3-phosphate + dihydroxyacetone phosphate [RHEA:14729]

Sub-pathway: D-glyceraldehyde 3-phosphate from glycerone phosphate
Step 1 of 1: triose-phosphate isomerase (EC 5.3.1.1). Genes: METBIDRAFT_40966 (A0A1A0HCY3)
  D-glyceraldehyde 3-phosphate = dihydroxyacetone phosphate [RHEA:18585]

Sub-pathway: pyruvate from D-glyceraldehyde 3-phosphate
Step 1 of 5: glyceraldehyde-3-phosphate dehydrogenase (phosphorylating) (EC 1.2.1.12); glyceraldehyde-3-phosphate dehydrogenase (NAD(P)(+)) (phosphorylating) (EC 1.2.1.59). Genes: METBIDRAFT_42262 (A0A1A0HCE0)
  D-glyceraldehyde 3-phosphate + phosphate + NAD(+) = (2R)-3-phospho-glyceroyl phosphate + NADH + H(+) [RHEA:10300]
Step 3 of 5: phosphoglycerate mutase (2,3-diphosphoglycerate-dependent) (EC 5.4.2.11); phosphoglycerate mutase (2,3-diphosphoglycerate-independent) (EC 5.4.2.12). Genes: METBIDRAFT_40487 (A0A1A0HDF0), METBIDRAFT_76318 (A0A1A0HH03)
  (2R)-2-phosphoglycerate = (2R)-3-phosphoglycerate [RHEA:15901]
Step 4 of 5: phosphopyruvate hydratase (EC 4.2.1.11). Genes: METBIDRAFT_43922 (A0A1A0H9C7)
  (2R)-2-phosphoglycerate = phosphoenolpyruvate + H2O [RHEA:10164]
Step 5 of 5: pyruvate kinase (EC 2.7.1.40). Genes: METBIDRAFT_40567 (A0A1A0HF55)
  pyruvate + ATP = phosphoenolpyruvate + ADP + H(+) [RHEA:18157]

Not placed at a step:
Other members. Genes: METBIDRAFT_44121 (A0A1A0HA69), METBIDRAFT_36346 (A0A1A0HFY7)
